Fatty Acid Degradation in Candidatus Palibaumannia cicadellinicola
Subsystem of KBase model GCF_000754265.1, a genome-scale metabolic model of Candidatus Palibaumannia cicadellinicola. It holds 3 reactions.
The model file names no subsystems; reactions are grouped by the subsystem or pathway that their identifiers have in BiGG, VMH, KEGG or MetaCyc, so a group may be only a fragment of its pathway.

1. Acetyl-CoA:acetyl-CoA C-acetyltransferase, EC 2.3.1.9
   2 Acetyl-CoA => CoA + Acetoacetyl-CoA  (cytosol)

2. Fatty acid oxidation (double bond on odd num. carbon), peroxisomal
   6 NADH + 7 Acetyl-CoA + 5 H2O2 + 7 H+ => 6 H2O + 6 NAD + 5 O2 + 6 CoA + Tetradecenoyl-CoA  (cytosol)

3. Fatty acid oxidation (double bond on odd num. carbon), peroxisomal
   8 NADH + 9 Acetyl-CoA + 7 H2O2 + 9 H+ => 8 H2O + 8 NAD + 7 O2 + 8 CoA + Octadecenoyl-CoA  (cytosol)